Organism: Mus musculus (translated from human by orthology)
Evidence: text mining, prediction, high-throughput screens or automatic expansion of pathway diagrams; not curated as such by hand

Text-mined or predicted regulation:
1. Transcription factors without a cited paper, each regulates transcription of [this gene product]: Atf1 [JASPAR, ReMap, DoRothEA confidence C]; Bdp1, Ep300, Gtf2b, Nrf1, Polr3a, Tbp [ENCODE-proximal]; Brf2, Six5 [ReMap, DoRothEA confidence D]; Cebpa, Ctcf, Ets1, Fos, Stat1, Znf263 [PAZAR, DoRothEA confidence D]

Target: Fmc1
Identifier: Q9CR13
Protein name: Protein FMC1 homolog